A KEGG organism pathway
Organism: Aliarcobacter lanthieri (Prokaryotes > Bacteria > Campylobacterota > Aliarcobacter)
Derived from the reference map by orthology, which does not show that the pathway is active here.

Reaction sequence 1
Step 1: L-Aspartate => 4-Phospho-L-aspartate. ATP + L-Aspartate <=> ADP + 4-Phospho-L-aspartate (R00480, EC 2.7.2.4). Catalysed by aspartate kinase: lysC (ALANTH_1304).
Step 2: 4-Phospho-L-aspartate => L-Aspartate 4-semialdehyde. L-Aspartate 4-semialdehyde + Orthophosphate + NADP+ <=> 4-Phospho-L-aspartate + NADPH + H+ (R02291, EC 1.2.1.11). Catalysed by aspartate-semialdehyde dehydrogenase: asd (ALANTH_1736).
Step 3: L-Aspartate 4-semialdehyde <=> L-Homoserine. L-Homoserine + NAD+ <=> L-Aspartate 4-semialdehyde + NADH + H+ (R01773, EC 1.1.1.3). Catalysed by homoserine dehydrogenase: hom (ALANTH_0075). Alternatively: L-Homoserine + NADP+ <=> L-Aspartate 4-semialdehyde + NADPH + H+ (R01775, EC 1.1.1.3). Catalysed by homoserine dehydrogenase: hom.
Step 4: L-Homoserine => O-Phospho-L-homoserine. ATP + L-Homoserine <=> ADP + O-Phospho-L-homoserine (R01771, EC 2.7.1.39). Catalysed by homoserine kinase: thrB (ALANTH_1997).
Step 5: O-Phospho-L-homoserine => L-Threonine. O-Phospho-L-homoserine + H2O <=> L-Threonine + Orthophosphate (R01466, EC 4.2.3.1). Catalysed by threonine synthase: thrC (ALANTH_1970), ALANTH_2237.

Reaction sequence 2 (genes listed for only part of it)
Step 1: 3-Phospho-D-glycerate <=> 3-Phosphonooxypyruvate. 3-Phospho-D-glycerate + NAD+ <=> 3-Phosphonooxypyruvate + NADH + H+ (R01513, EC 1.1.1.95). Catalysed by D-3-phosphoglycerate dehydrogenase / 2-oxoglutarate reductase: serA (ALANTH_1990).
Step 2: 3-Phosphonooxypyruvate <=> O-Phospho-L-serine. Reaction R04173. No gene is listed for this step.
Step 3: O-Phospho-L-serine => L-Serine. O-Phospho-L-serine + H2O <=> L-Serine + Orthophosphate (R00582, EC 3.1.3.3). Catalysed by phosphoserine phosphatase: serB (ALANTH_0259).

Further reactions
  Glycine <=> L-Serine. 5,10-Methylenetetrahydrofolate + Glycine + H2O <=> Tetrahydrofolate + L-Serine (R00945, EC 2.1.2.1). Catalysed by glycine hydroxymethyltransferase: glyA (ALANTH_1473).
  L-Serine => Pyruvate. L-Serine <=> Pyruvate + Ammonia (R00220, EC 4.3.1.19). Catalysed by threonine dehydratase: ilvA (ALANTH_1964).
  Dihydrolipoylprotein => Lipoylprotein. Dihydrolipoylprotein + NAD+ <=> Lipoylprotein + NADH + H+ (R03815, EC 1.8.1.4). Catalysed by dihydrolipoyl dehydrogenase: lpdA (ALANTH_1533).
  L-Threonine => 2-Oxobutanoate. L-Threonine <=> 2-Oxobutanoate + Ammonia (R00996, EC 4.3.1.19). Catalysed by threonine dehydratase: ilvA.
  L-Serine => Phosphatidylserine. CDP-diacylglycerol + L-Serine <=> CMP + Phosphatidylserine (R01800, EC 2.7.8.8). Catalysed by CDP-diacylglycerol---serine O-phosphatidyltransferase: pssA (ALANTH_1274).
  L-Serine => L-Tryptophan. L-Serine + Indoleglycerol phosphate <=> L-Tryptophan + D-Glyceraldehyde 3-phosphate + H2O (R02722, EC 4.2.1.20). Catalysed by tryptophan synthase alpha chain: trpA (ALANTH_1462); tryptophan synthase beta chain: trpB2 (ALANTH_2211), trpB1 (ALANTH_0682).
  2-Phospho-D-glycerate <=> 3-Phospho-D-glycerate (R01518, EC 5.4.2.12). Catalysed by 2,3-bisphosphoglycerate-independent phosphoglycerate mutase: pgm (ALANTH_1827).

Name of this pathway: Glycine, serine and threonine metabolism - Aliarcobacter lanthieri
KEGG pathway alan00260
Class: Metabolism > Amino acid metabolism

Serine is derived from 3-phospho-D-glycerate, an intermediate of glycolysis, and glycine is derived from serine. Threonine is an essential amino acid, which animals cannot synthesize. In bacteria and plants, threonine is derived from aspartate.

Modules complete in this genome
  Threonine biosynthesis, aspartate => homoserine => threonine (M00018)
